EMBL GEMs Novosphingobium nitrogenifigens DSM 19370: Sulfur metabolism
Organism: Novosphingobium nitrogenifigens DSM 19370
3 reactions and 2 genes.
The model file names no subsystems; reactions are grouped by the subsystem or pathway that their identifiers have in BiGG, VMH, KEGG or MetaCyc, so a group may be only a fragment of its pathway.

1. FMNH2 dependent monooxygenase
   Reduced FMN + O2 + Taurine -> Aminoacetaldehyde + FMN + H+ + H2O + Sulfite  (cytosol)
   Genes: WP_018075578.1

2. Aminoacetaldehyde oxidation
   Aminoacetaldehyde + H2O + NAD+ -> Glycine + 2 H+ + NADH  (cytosol)
   Genes: WP_036500316.1

3. Metanesulfonate reductase  NADPH2, EC 1.8.2.2
   3 H2O + 3 NADP+ + Methanethiol <-> 4 H+ + Methanesulfonate + 3 NADPH  (cytosol)

Genes: WP_036500316.1, WP_018075578.1